Organism: Sciurus vulgaris. Proteins placed by automatic annotation (unreviewed entries).

Sub-pathway: (S)-dihydroorotate from bicarbonate
Step 2 of 3: aspartate carbamoyltransferase (EC 2.1.3.2); carbamoyl-phosphate synthase (glutamine-hydrolyzing) (EC 6.3.5.5); dihydroorotase (EC 3.5.2.3); carbamoyl-phosphate synthase (ammonia) (EC 6.3.4.16); glutaminase (EC 3.5.1.2). Genes: CAD (A0A8D2DXJ5)
  carbamoyl phosphate + L-aspartate = N-carbamoyl-L-aspartate + phosphate + H(+) [RHEA:20013]
  hydrogencarbonate + L-glutamine + 2 ATP + H2O = carbamoyl phosphate + L-glutamate + 2 ADP + phosphate + 2 H(+) [RHEA:18633]
  (S)-dihydroorotate + H2O = N-carbamoyl-L-aspartate + H(+) [RHEA:24296]
  hydrogencarbonate + NH4(+) + 2 ATP = carbamoyl phosphate + 2 ADP + phosphate + 2 H(+) [RHEA:18029]
  L-glutamine + H2O = L-glutamate + NH4(+) [RHEA:15889]

Sub-pathway: orotate from (S)-dihydroorotate (quinone route)
Step 1 of 1: dihydroorotate dehydrogenase (quinone) (EC 1.3.5.2). Genes: DHODH (A0A8D2DX35)
  (S)-dihydroorotate + a quinone = orotate + a quinol [RHEA:30187]

Sub-pathway: UMP from orotate
Step 2 of 2: orotidine-5'-phosphate decarboxylase (EC 4.1.1.23); orotate phosphoribosyltransferase (EC 2.4.2.10). Genes: UMPS (A0A8D2CQ92)
  orotidine 5'-phosphate + H(+) = UMP + CO2 [RHEA:11596]
  orotidine 5'-phosphate + diphosphate = orotate + 5-phospho-alpha-D-ribose 1-diphosphate [RHEA:10380]

Pathway: UMP biosynthesis via de novo pathway (pyrimidine metabolism) in Sciurus vulgaris.
